# Carbon fixation pathways in prokaryotes - Chryseobacterium wangxinyae
KEGG pathway cwg00720
Organism: Chryseobacterium wangxinyae (Prokaryotes > Bacteria > Bacteroidota > Chryseobacterium)
Derived from the reference map by orthology, which does not show that the pathway is active here.
Only part of this genome's gene assignments is listed here.
Class: Metabolism > Energy metabolism

[Reactions]
Acetyl-CoA => Malonyl-CoA. ATP + Acetyl-CoA + HCO3- <=> ADP + Orthophosphate + Malonyl-CoA (R00742, EC 6.4.1.2). Catalysed by acetyl-CoA carboxylase, biotin carboxylase subunit: accC (PGH12_10345).
Fumarate <=> (S)-Malate. (S)-Malate <=> Fumarate + H2O (R01082, EC 4.2.1.2). Catalysed by fumarate hydratase, class II: fumC (PGH12_11940).
Succinate => Succinyl-CoA. ATP + Succinate + CoA <=> ADP + Orthophosphate + Succinyl-CoA (R00405, EC 6.2.1.5). Catalysed by succinyl-CoA synthetase alpha subunit: sucD (PGH12_08030).
Acetate => Acetyl-CoA. ATP + Acetate + CoA <=> AMP + Diphosphate + Acetyl-CoA (R00235, EC 6.2.1.1). Catalysed by acetyl-CoA synthetase: acs (PGH12_00365).
